UMP biosynthesis via salvage pathway in Actinomadura montaniterrae

Class: Pyrimidine metabolism. Proteins placed by automatic annotation (unreviewed entries).

Sub-pathway: UMP from uracil
Step 1 of 1: uracil phosphoribosyltransferase (EC 2.4.2.9). Genes: upp (F9B16_16440, A0A6L3VTK0)
  UMP + diphosphate = 5-phospho-alpha-D-ribose 1-diphosphate + uracil [RHEA:13017]
